Pathway: Amino sugar and nucleotide sugar metabolism - Paraburkholderia caffeinilytica
KEGG pathway pcaf00520
Organism: Paraburkholderia caffeinilytica (Prokaryotes > Bacteria > Betaproteobacteria > Paraburkholderia)
Projected from a reference pathway through KEGG orthologs, so not all of it need apply to this organism.
Class: Metabolism > Glycan biosynthesis and metabolism

UDP-MurNAc biosynthesis, Fru-6P => UDP-MurNAc (module M00995, complete in this genome)
1) D-Fructose 6-phosphate => D-Glucosamine 6-phosphate. L-Glutamine + D-Fructose 6-phosphate <=> L-Glutamate + D-Glucosamine 6-phosphate (R00768, EC 2.6.1.16). Catalysed by glutamine---fructose-6-phosphate transaminase (isomerizing): DSC91_002711, DSC91_005119, DSC91_005730.
2) D-Glucosamine 6-phosphate <=> alpha-D-Glucosamine 1-phosphate. alpha-D-Glucosamine 1-phosphate <=> D-Glucosamine 6-phosphate (R02060, EC 5.4.2.10). Catalysed by phosphoglucosamine mutase: DSC91_004244.
3) alpha-D-Glucosamine 1-phosphate => N-Acetyl-alpha-D-glucosamine 1-phosphate. Acetyl-CoA + alpha-D-Glucosamine 1-phosphate <=> CoA + N-Acetyl-alpha-D-glucosamine 1-phosphate (R05332, EC 2.3.1.157). Catalysed by bifunctional UDP-N-acetylglucosamine pyrophosphorylase / glucosamine-1-phosphate N-acetyltransferase: DSC91_005120.
4) N-Acetyl-alpha-D-glucosamine 1-phosphate => UDP-N-acetyl-alpha-D-glucosamine. UTP + N-Acetyl-alpha-D-glucosamine 1-phosphate <=> Diphosphate + UDP-N-acetyl-alpha-D-glucosamine (R00416, EC 2.7.7.23). Catalysed by bifunctional UDP-N-acetylglucosamine pyrophosphorylase / glucosamine-1-phosphate N-acetyltransferase: DSC91_005120.
5) UDP-N-acetyl-alpha-D-glucosamine => UDP-N-acetyl-3-(1-carboxyvinyl)-D-glucosamine. Phosphoenolpyruvate + UDP-N-acetyl-alpha-D-glucosamine <=> UDP-N-acetyl-3-(1-carboxyvinyl)-D-glucosamine + Orthophosphate (R00660, EC 2.5.1.7). Catalysed by UDP-N-acetylglucosamine 1-carboxyvinyltransferase: DSC91_002138.
6) UDP-N-acetyl-3-(1-carboxyvinyl)-D-glucosamine => UDP-N-acetylmuramate. UDP-N-acetylmuramate + NAD+ <=> UDP-N-acetyl-3-(1-carboxyvinyl)-D-glucosamine + NADH + H+ (R03191, EC 1.3.1.98). Catalysed by UDP-N-acetylmuramate dehydrogenase: DSC91_004617. Alternatively: UDP-N-acetylmuramate + NADP+ <=> UDP-N-acetyl-3-(1-carboxyvinyl)-D-glucosamine + NADPH + H+ (R03192, EC 1.3.1.98). Catalysed by UDP-N-acetylmuramate dehydrogenase: DSC91_004617.

GDP-Man biosynthesis, Fru-6P => GDP-Man (module M01000, complete in this genome)
1) D-Fructose 6-phosphate <=> D-Mannose 6-phosphate. D-Mannose 6-phosphate <=> D-Fructose 6-phosphate (R00772, EC 5.3.1.8). Catalysed by mannose-1-phosphate guanylyltransferase / mannose-6-phosphate isomerase: DSC91_002478, DSC91_006969, DSC91_007432.
2) D-Mannose 6-phosphate <=> D-Mannose 1-phosphate (R01818, EC 5.4.2.8). Catalysed by phosphomannomutase / phosphoglucomutase: DSC91_006083.
3) D-Mannose 1-phosphate <=> GDP-mannose. GTP + D-Mannose 1-phosphate <=> Diphosphate + GDP-mannose (R00885, EC 2.7.7.13). Catalysed by mannose-1-phosphate guanylyltransferase / mannose-6-phosphate isomerase: DSC91_002478, DSC91_006969, DSC91_007432.

UDP-Glc biosynthesis, Glc => UDP-Glc (module M00549, partly present)
1) alpha-D-Glucose => alpha-D-Glucose 6-phosphate. Reaction R01786 or R02189. No gene is listed for this step.
2) alpha-D-Glucose 6-phosphate <=> D-Glucose 1-phosphate. D-Glucose 1-phosphate <=> alpha-D-Glucose 6-phosphate (R00959, EC 5.4.2.2). Catalysed by phosphomannomutase / phosphoglucomutase: DSC91_006083.
3) D-Glucose 1-phosphate <=> UDP-glucose. UTP + D-Glucose 1-phosphate <=> Diphosphate + UDP-glucose (R00289, EC 2.7.7.9). Catalysed by UTP--glucose-1-phosphate uridylyltransferase: DSC91_001420, DSC91_004166, DSC91_007455.

UDP-MurNAc biosynthesis, anhMurNAc => UDP-MurNAc (module M00996, partly present)
1) 1,6-Anhydro-N-acetyl-beta-muramate => N-Acetylmuramic acid 6-phosphate. Reaction R12755. No gene is listed for this step.
2) N-Acetylmuramic acid 6-phosphate => N-Acetylmuramate. N-Acetylmuramic acid 6-phosphate + H2O <=> N-Acetylmuramate + Orthophosphate (R11785, EC 3.1.3.105). Catalysed by N-acetyl-D-muramate 6-phosphate phosphatase: DSC91_004410.
3) N-Acetylmuramate => N-Acetylmuramic acid alpha-1-phosphate. Reaction R11024. No gene is listed for this step.
4) N-Acetylmuramic acid alpha-1-phosphate => UDP-N-acetylmuramate. N-Acetylmuramic acid alpha-1-phosphate + UTP <=> UDP-N-acetylmuramate + Diphosphate (R11025, EC 2.7.7.99). Catalysed by N-acetyl-alpha-D-muramate 1-phosphate uridylyltransferase: DSC91_005839.

Further reactions
  UDP-glucose => UDP-glucuronate. UDP-glucose + H2O + 2 NAD+ <=> UDP-glucuronate + 2 NADH + 2 H+ (R00286, EC 1.1.1.22). Catalysed by UDPglucose 6-dehydrogenase: DSC91_002465, DSC91_004393, DSC91_007434.
  UDP-glucose <=> UDP-alpha-D-galactose (R00291, EC 5.1.3.2). Catalysed by UDP-glucose 4-epimerase: DSC91_006079.
  UDP-N-acetyl-alpha-D-glucosamine <=> UDP-N-acetyl-D-mannosamine (R00420, EC 5.1.3.14). Catalysed by UDP-N-acetylglucosamine 2-epimerase (non-hydrolysing): DSC91_006051, DSC91_006579.
  N-Acetyl-D-glucosamine 6-phosphate => D-Glucosamine 6-phosphate. N-Acetyl-D-glucosamine 6-phosphate + H2O <=> D-Glucosamine 6-phosphate + Acetate (R02059, EC 3.5.1.25). Catalysed by N-acetylglucosamine-6-phosphate deacetylase: DSC91_005729.
  N-Acetyl-D-glucosamine => N-Acetyl-D-glucosamine 6-phosphate. Protein N(pi)-phospho-L-histidine + N-Acetyl-D-glucosamine <=> Protein histidine + N-Acetyl-D-glucosamine 6-phosphate (R05199, EC 2.7.1.193). Catalysed by N-acetylglucosamine PTS system EIICBA or EIICB component: DSC91_005732.
  D-Glucosamine => D-Glucosamine 6-phosphate. ATP + D-Glucosamine <=> ADP + D-Glucosamine 6-phosphate (R01961, EC 2.7.1.8). Catalysed by glucosamine kinase: DSC91_005225.
  Chitobiose => N-Acetyl-D-glucosamine. Chitobiose + H2O <=> 2 N-Acetyl-D-glucosamine (R00022, EC 3.2.1.52). Catalysed by beta-N-acetylhexosaminidase: DSC91_004286.
  alpha-D-Glucose 6-phosphate <=> beta-D-Fructose 6-phosphate (R02740, EC 5.3.1.9). Catalysed by glucose-6-phosphate isomerase: DSC91_007391.
  alpha-D-Glucose 6-phosphate <=> D-Fructose 6-phosphate (R13199, EC 5.3.1.9). Catalysed by glucose-6-phosphate isomerase: DSC91_007391.
  D-Glucose 1-phosphate <=> ADP-glucose. ATP + D-Glucose 1-phosphate <=> Diphosphate + ADP-glucose (R00948, EC 2.7.7.27). Catalysed by glucose-1-phosphate adenylyltransferase: DSC91_006634.
  D-Glucose 1-phosphate => dTDP-glucose. dTTP + D-Glucose 1-phosphate <=> Diphosphate + dTDP-glucose (R02328, EC 2.7.7.24). Catalysed by glucose-1-phosphate thymidylyltransferase: DSC91_002468, DSC91_006043.
  D-Mannose => D-Mannose 6-phosphate. Protein N(pi)-phospho-L-histidine + D-Mannose <=> Protein histidine + D-Mannose 6-phosphate (R02630, EC 2.7.1.191). Catalysed by mannose PTS system EIIA component: DSC91_005697.
  D-Fructose => D-Fructose 6-phosphate. ATP + D-Fructose <=> ADP + D-Fructose 6-phosphate (R00760, EC 2.7.1.4). Catalysed by fructokinase: DSC91_003667, DSC91_005590.

Modules complete in this genome
  UDP-GlcNAc biosynthesis, prokaryotes, Fru-6P => UDP-GlcNAc (M00909)
  UDP-MurNAc biosynthesis, Fru-6P => UDP-MurNAc (M00995)
  GDP-Man biosynthesis, Fru-6P => GDP-Man (M01000)
